Organism: Glycine max
Source: MapMan bin assignment (PLAZA 5.0)

CcmABC complex (2):
Glyma.19G075000, LOC100796586

Heme chaperone (2):
- LOC100806496 (cytochrome c-type biogenesis protein CcmE homolog, mitochondrial)
- LOC121172629 (cytochrome c-type biogenesis protein CcmE homolog, mitochondrial)

Apocytochrome-heme assembly complex (2):
LOC100306221, LOC102660330

MapMan bin: Cellular respiration > oxidative phosphorylation > cytochrome c > CCM cytochrome c maturation system (system I)
Identifier: 2.4.4.2
Parent bin: Cellular respiration > oxidative phosphorylation > cytochrome c
Child terms with annotated genes: Cellular respiration > oxidative phosphorylation > cytochrome c > CCM cytochrome c maturation system (system I) > CcmABC complex (2); Cellular respiration > oxidative phosphorylation > cytochrome c > CCM cytochrome c maturation system (system I) > heme chaperone (CcmE) (2); Cellular respiration > oxidative phosphorylation > cytochrome c > CCM cytochrome c maturation system (system I) > apocytochrome-heme assembly complex (2)
